Organism: Mergibacter septicus. Proteins placed by automatic annotation (unreviewed entries).

Sub-pathway: UMP from uridine
Step 1 of 1: uridine/cytidine kinase (EC 2.7.1.48). Genes: udk (CEP48_02330, A0A8E3MCU3)
  cytidine + ATP = CMP + ADP + H(+) [RHEA:24674]
  uridine + ATP = UMP + ADP + H(+) [RHEA:16825]

Sub-pathway: uracil from uridine (phosphorylase route)
Step 1 of 1: uridine phosphorylase (EC 2.4.2.3); pyrimidine-nucleoside phosphorylase (EC 2.4.2.2). Genes: CEP48_07725 (A0A8E3S7M4)
  uridine + phosphate = alpha-D-ribose 1-phosphate + uracil [RHEA:24388]

Sub-pathway: UMP from uracil
Step 1 of 1: uracil phosphoribosyltransferase (EC 2.4.2.9). Genes: upp (CEP48_04960, A0A8D4LK61)
  UMP + diphosphate = 5-phospho-alpha-D-ribose 1-diphosphate + uracil [RHEA:13017]

Pathway: UMP biosynthesis via salvage pathway (pyrimidine metabolism) in Mergibacter septicus.
